# Lipid metabolism > lipid degradation > fatty acid degradation > auxiliary degradation activities > dienoyl-CoA isomerase

Organism: Hordeum vulgare
Source: MapMan bin assignment (PLAZA 5.0)

Genes assigned to this bin (1):
- Horvu_MOREX_3H01G597000

Identifier: 5.7.3.5.2
Parent bin: Lipid metabolism > lipid degradation > fatty acid degradation > auxiliary degradation activities
